# Rskr
Organism: Rattus norvegicus (translated from human by orthology)
Modification: phosphorylation

Substrates and sites (the sources may list a subunit or partner of the modifying enzyme):
Bad: Ser113 [HPRD, PhosphoSite, phosphoELM]; Ser137 [HPRD, PhosphoSite, phosphoELM]
C0JPT7: Ser2144 [HPRD, PhosphoSite, phosphoELM]
Creb1: Ser133 [HPRD, PhosphoSite, phosphoELM]
Esr1: Ser123 [HPRD, PhosphoSite, phosphoELM]
Fos: Ser362 [HPRD, PhosphoSite, phosphoELM]
Gmfb: Thr27 [HPRD, PhosphoSite, phosphoELM]
Gsk3b: Ser9 [HPRD, PhosphoSite, phosphoELM]
NP+001102772: Ser99 [HPRD, PhosphoSite, phosphoELM]
NP+001127971: Ser719 [HPRD, PhosphoSite, phosphoELM]; Ser722 [HPRD, PhosphoSite, phosphoELM]
Rps6: Ser235 [HPRD, PhosphoSite, phosphoELM]; Ser236 [HPRD, PhosphoSite, phosphoELM]
Slc9a1: Ser707 [HPRD, PhosphoSite, phosphoELM]
Stk11: Ser431 [HPRD, PhosphoSite, phosphoELM]